# Glycerolipid metabolism - Thalassoporum mexicanum
KEGG pathway pseu00561
Organism: Thalassoporum mexicanum (Prokaryotes > Bacteria > Cyanobacteriota > Thalassoporum)
The steps and any description are KEGG's general ones. This genome's genes are matched to them by orthology.
Class: Metabolism > Lipid metabolism

Reactions:
1-Acyl-sn-glycerol 3-phosphate => Phosphatidate. Phosphatidate + CoA <=> 1-Acyl-sn-glycerol 3-phosphate + Acyl-CoA (R02241, EC 2.3.1.51). Catalysed by 1-acyl-sn-glycerol-3-phosphate acyltransferase: Pse7367_2953.
UDP-glucose => UDP-6-sulfoquinovose. UDP-glucose + Sulfite <=> UDP-6-sulfoquinovose + H2O (R05775, EC 3.13.1.1). Catalysed by UDP-sulfoquinovose synthase: Pse7367_1570.
Glycerol => sn-Glycerol 3-phosphate. ATP + Glycerol <=> ADP + sn-Glycerol 3-phosphate (R00847, EC 2.7.1.30). Catalysed by glycerol kinase: Pse7367_0842.
Acyl phosphate + sn-Glycerol 3-phosphate => 1-Acyl-sn-glycerol 3-phosphate. Acyl phosphate + sn-Glycerol 3-phosphate <=> 1-Acyl-sn-glycerol 3-phosphate + Orthophosphate (R12241, EC 2.3.1.275). Catalysed by acyl phosphate:glycerol-3-phosphate acyltransferase: Pse7367_1847.
1,2-Diacyl-sn-glycerol => Phosphatidate. ATP + 1,2-Diacyl-sn-glycerol <=> ADP + Phosphatidate (R02240, EC 2.7.1.107). Catalysed by diacylglycerol kinase (ATP): Pse7367_0991.
1,2-Diacyl-sn-glycerol => 3-D-Glucosyl-1,2-diacylglycerol. UDP-glucose + 1,2-Diacyl-sn-glycerol <=> UDP + 3-D-Glucosyl-1,2-diacylglycerol (R02689, EC 2.4.1.336). Catalysed by 1,2-diacylglycerol 3-beta-glucosyltransferase: Pse7367_2006.
3-D-Glucosyl-1,2-diacylglycerol <=> 1,2-Diacyl-3-beta-D-galactosyl-sn-glycerol (R11080, EC 5.1.3.34). Catalysed by monoglucosyldiacylglycerol epimerase: Pse7367_2165.
D-Glyceraldehyde <=> D-Glycerate. D-Glyceraldehyde + NAD+ + H2O <=> D-Glycerate + NADH + H+ (R01752, EC 1.2.1.3). Catalysed by aldehyde dehydrogenase (NAD+): Pse7367_2269.
D-Glycerate => 3-Phospho-D-glycerate. ATP + D-Glycerate <=> ADP + 3-Phospho-D-glycerate (R01514, EC 2.7.1.31). Catalysed by D-glycerate 3-kinase: Pse7367_2102.
Acyl-[acyl-carrier protein] => Acyl phosphate. Acyl-[acyl-carrier protein] + Orthophosphate <=> Acyl phosphate + Acyl-carrier protein (R12240, EC 2.3.1.274). Catalysed by phosphate acyltransferase: Pse7367_2817.

Compounds on the reference map, across all species:
UDP-glucose; Acyl-CoA; sn-Glycerol 3-phosphate; D-Glucose 1-phosphate; Glycerone phosphate; Glycerol; Fatty acid; Acyl-[acyl-carrier protein]; Glycerone; 3-Phospho-D-glycerate; D-Glycerate; Phosphatidate; Triacylglycerol; D-Glyceraldehyde; 2-Phospho-D-glycerate; 1,2-Diacyl-sn-glycerol; 1-Acyl-sn-glycerol 3-phosphate; 3-Hydroxypropanal; 1-Acylglycerol; Acyl phosphate; Propane-1,3-diol; 1,2-Diacyl-3-beta-D-galactosyl-sn-glycerol; 3-D-Glucosyl-1,2-diacylglycerol; 2-Acyl-3-O-(beta-D-galactosyl)-sn-glycerol; 1,2-Diacyl-3-[3-(alpha-D-N-acetylneuraminyl)-beta-D-galactosyl]-sn-glycerol; 3-beta-D-Galactosyl-sn-glycerol; Digalactosyl-diacylglycerol; Acyl1-monogalactosyl-diacylglycerol; Diglucosyldiacylglycerol; Glycerophosphoglycoglycerolipid; Lipoteichoic acid; 1,2-Diacyl-3-alpha-D-glucosyl-sn-glycerol; alpha-Kojibiosyldiacylglycerol; UDP-6-sulfoquinovose; Sulfoquinovosyldiacylglycerol; Glycerophosphoglycoglycerolipid; Lipoteichoic acid; 1,2-Diacyl-3-O-[beta-D-galactosyl-(1->6)-beta-D-galactosyl]-sn-glycerol

Related pathways:
Glycolysis / Gluconeogenesis; Fatty acid degradation; Glycerophospholipid metabolism
